LPS lipid A biosynthesis in Luteibacter pinisoli

Class: Bacterial outer membrane biogenesis. Proteins placed by automatic annotation (unreviewed entries).

Member: glucosamine-1-phosphate N-acetyltransferase (EC 2.3.1.157); UDP-N-acetylglucosamine diphosphorylase (EC 2.7.7.23). Genes: glmU (FIV34_01545, A0A4Y5YYA6)
  alpha-D-glucosamine 1-phosphate + acetyl-CoA = N-acetyl-alpha-D-glucosamine 1-phosphate + CoA + H(+) [RHEA:13725]
  N-acetyl-alpha-D-glucosamine 1-phosphate + UTP + H(+) = UDP-N-acetyl-alpha-D-glucosamine + diphosphate [RHEA:13509]
Member: UDP-3-O-(3-hydroxymyristoyl)glucosamine N-acyltransferase (EC 2.3.1.191). Genes: lpxD (FIV34_16010, A0A4Y5Z8X1)
  a UDP-3-O-[(3R)-3-hydroxyacyl]-alpha-D-glucosamine + a (3R)-hydroxyacyl-[ACP] = a UDP-2-N,3-O-bis[(3R)-3-hydroxyacyl]-alpha-D-glucosamine + holo-[ACP] + H(+) [RHEA:53836]
Member: lipid-A-disaccharide synthase (EC 2.4.1.182). Genes: lpxB (FIV34_16025, A0A4Y5Z8D4)
  a lipid X + a UDP-2-N,3-O-bis[(3R)-3-hydroxyacyl]-alpha-D-glucosamine = a lipid A disaccharide + UDP + H(+) [RHEA:67828]
